L-arginine degradation via ADI pathway in Demequina mangrovi

Class: Amino-acid degradation. Proteins placed by automatic annotation (unreviewed entries).

Sub-pathway: carbamoyl phosphate from L-arginine
Step 1 of 2: arginine deiminase (EC 3.5.3.6). Genes: arcA (SAMN05421637_2135, A0A1H6ZLD5)
  L-arginine + H2O = L-citrulline + NH4(+) [RHEA:19597]
